Organism: Mus musculus (translated from human by orthology)
Evidence: text mining, prediction, high-throughput screens or automatic expansion of pathway diagrams; not curated as such by hand

Text-mined or predicted regulation:
Transcription factors without a cited paper, each regulates transcription of [this gene product]: E2f4 [PAZAR, DoRothEA confidence D]

Target: Coa3
Identifier: Q9D2R6
Protein name: Cytochrome c oxidase assembly factor 3 homolog, mitochondrial